Pathway: Biosynthesis of various plant secondary metabolites - Thermodesulfovibrio yellowstonii
KEGG pathway tye00999
Organism: Thermodesulfovibrio yellowstonii (Prokaryotes > Bacteria > Nitrospirota > Thermodesulfovibrio)
The steps and any description are KEGG's general ones. This genome's genes are matched to them by orthology.
Class: Metabolism > Biosynthesis of other secondary metabolites

## Reactions
- L-Methionine => S-Adenosyl-L-methionine. Orthophosphate + Diphosphate + S-Adenosyl-L-methionine <=> ATP + L-Methionine + H2O (R00177, EC 2.5.1.6). Catalysed by S-adenosylmethionine synthetase: metK (THEYE_A0112).
- cis-beta-D-Glucosyl-2-hydroxycinnamate => cis-2-Hydroxycinnamate. cis-beta-D-Glucosyl-2-hydroxycinnamate + H2O <=> cis-2-Hydroxycinnamate + D-Glucose (R04998, EC 3.2.1.21). Catalysed by beta-glucosidase: THEYE_A1789.
- 3-Dehydroshikimate => 3,5-Dehydroshikimate. 3-Dehydroshikimate + NADP+ <=> 3,5-Dehydroshikimate + NADPH + H+ (R12885, EC 1.1.1.25). Catalysed by shikimate dehydrogenase: aroE (THEYE_A0423).
